Pathway: Biotin metabolism - Shewanella oneidensis
KEGG pathway son00780
Organism: Shewanella oneidensis (Prokaryotes > Bacteria > other Gammaproteobacteria > Shewanella)
Derived from the reference map by orthology, which does not show that the pathway is active here.
Class: Metabolism > Metabolism of cofactors and vitamins

Biotin (vitamin H or vitamin B7) is the essential cofactor of biotin-dependent carboxylases, such as pyruvate carboxylase and acetyl-CoA carboxylase. Mammals cannot synthesize biotin, while in bacteria, fungi, and plants it is synthesized from pimelate thioester through different pathways. In E. coli and many organisms, pimelate thioester is derived from malonyl-ACP. The pathway starts with the methylation to malonyl-ACP methyl ester, followed by the fatty acid chain elongation cycle to form pimeloyl-ACP methyl ester, which is then demethylated to form pimeloyl-ACP. Pimeloyl-ACP is converted to biotin through the final four steps in the biotin bicyclic ring assembly, which are conserved among biotin-producing organisms. In B. subtilis, biotin is derived from pimeloyl-ACP formed by oxidative cleavage of long-chain acyl-ACPs. Some bacteria synthesize biotin from pimeloyl-CoA derived from pimelate. Biotin is covalently attached to biotin-dependent carboxylase by biotin protein ligase, also known as holocarboxylase synthase in mammals, to form an active holocarboxylase. After degradation of the biotinylated carboxylase into biocytin, it is further degraded by biotinidase to release free biotin, which is recycled in holocarboxylase synthesis. Biotin is catabolized by beta-oxidation of the valeric acid side chain or oxidation of sulfur in the heterocyclic ring.

[Biotin biosynthesis, pimeloyl-ACP/CoA => biotin (module M00123, complete in this genome)]
Step 1: Pimeloyl-[acyl-carrier protein] => 8-Amino-7-oxononanoate. Pimeloyl-[acyl-carrier protein] + L-Alanine <=> 8-Amino-7-oxononanoate + Acyl-carrier protein + CO2 (R10124, EC 2.3.1.47). Catalysed by 8-amino-7-oxononanoate synthase: bioF (SO_2739).
Step 2: New starting compound: Pimeloyl-CoA => 8-Amino-7-oxononanoate. Pimeloyl-CoA + L-Alanine <=> 8-Amino-7-oxononanoate + CoA + CO2 (R03210, EC 2.3.1.47). Catalysed by 8-amino-7-oxononanoate synthase: bioF.
Step 3: 8-Amino-7-oxononanoate => 7,8-Diaminononanoate. S-Adenosyl-L-methionine + 8-Amino-7-oxononanoate <=> S-Adenosyl-4-methylthio-2-oxobutanoate + 7,8-Diaminononanoate (R03231, EC 2.6.1.62). Catalysed by adenosylmethionine---8-amino-7-oxononanoate aminotransferase: bioA (SO_2741).
Step 4: 7,8-Diaminononanoate => Dethiobiotin. ATP + 7,8-Diaminononanoate + CO2 <=> ADP + Orthophosphate + Dethiobiotin (R03182, EC 6.3.3.3). Catalysed by dethiobiotin synthetase: bioD (SO_2737).
Step 5: Dethiobiotin => Biotin. Dethiobiotin + Sulfur donor + 2 S-Adenosyl-L-methionine + 2 e- + 2 H+ <=> Biotin + 2 L-Methionine + 2 5'-Deoxyadenosine (R01078, EC 2.8.1.6). Catalysed by biotin synthase: bioB (SO_2740), hydE (SO_3925).

[Pimeloyl-ACP biosynthesis, BioC-BioH pathway, malonyl-ACP => pimeloyl-ACP (module M00572, partly present)]
Step 1: Malonyl-[acyl-carrier protein] => Malonyl-[acp] methyl ester. S-Adenosyl-L-methionine + Malonyl-[acyl-carrier protein] <=> S-Adenosyl-L-homocysteine + Malonyl-[acp] methyl ester (R09543, EC 2.1.1.197). Catalysed by malonyl-CoA O-methyltransferase: bioC (SO_2738).
Step 2: Malonyl-[acp] methyl ester => 3-Ketoglutaryl-[acp] methyl ester. Malonyl-[acp] methyl ester + Malonyl-[acyl-carrier protein] <=> 3-Ketoglutaryl-[acp] methyl ester + CO2 + Acyl-carrier protein (R10115, EC 2.3.1.179, 2.3.1.41). Catalysed by 3-oxoacyl-[acyl-carrier-protein] synthase I: fabB (SO_3072), SO_4380; 3-oxoacyl-[acyl-carrier-protein] synthase II: fabF (SO_2774), fabF (SO_4383).
Step 3: 3-Ketoglutaryl-[acp] methyl ester => 3-Hydroxyglutaryl-[acp] methyl ester. 3-Ketoglutaryl-[acp] methyl ester + NADPH + H+ <=> 3-Hydroxyglutaryl-[acp] methyl ester + NADP+ (R10116, EC 1.1.1.100). Catalysed by 3-oxoacyl-[acyl-carrier protein] reductase: ivdG (SO_1683), fabG (SO_2776), SO_2813, fabG (SO_4382).
Step 4: 3-Hydroxyglutaryl-[acp] methyl ester => Enoylglutaryl-[acp] methyl ester. 3-Hydroxyglutaryl-[acp] methyl ester <=> Enoylglutaryl-[acp] methyl ester + H2O (R10117, EC 4.2.1.59). Catalysed by 3-hydroxyacyl-[acyl-carrier-protein] dehydratase: fabZ (SO_1640).
Step 5: Enoylglutaryl-[acp] methyl ester => Glutaryl-[acp] methyl ester. Reaction R10118. No gene is listed for this step.
Step 6: Glutaryl-[acp] methyl ester => 3-Ketopimeloyl-[acp] methyl ester. Glutaryl-[acp] methyl ester + Malonyl-[acyl-carrier protein] <=> 3-Ketopimeloyl-[acp] methyl ester + CO2 + Acyl-carrier protein (R10119, EC 2.3.1.179, 2.3.1.41). Catalysed by 3-oxoacyl-[acyl-carrier-protein] synthase I: fabB, SO_4380; 3-oxoacyl-[acyl-carrier-protein] synthase II: fabF.
Step 7: 3-Ketopimeloyl-[acp] methyl ester => 3-Hydroxypimeloyl-[acp] methyl ester. 3-Ketopimeloyl-[acp] methyl ester + NADPH + H+ <=> 3-Hydroxypimeloyl-[acp] methyl ester + NADP+ (R10120, EC 1.1.1.100). Catalysed by 3-oxoacyl-[acyl-carrier protein] reductase: ivdG, fabG, SO_2813.
Step 8: 3-Hydroxypimeloyl-[acp] methyl ester => Enoylpimeloyl-[acp] methyl ester. 3-Hydroxypimeloyl-[acp] methyl ester <=> Enoylpimeloyl-[acp] methyl ester + H2O (R10121, EC 4.2.1.59). Catalysed by 3-hydroxyacyl-[acyl-carrier-protein] dehydratase: fabZ.
Step 9: Enoylpimeloyl-[acp] methyl ester => Pimeloyl-[acyl-carrier protein] methyl ester. Reaction R10122. No gene is listed for this step.
Step 10: Pimeloyl-[acyl-carrier protein] methyl ester => Pimeloyl-[acyl-carrier protein]. Pimeloyl-[acyl-carrier protein] methyl ester + H2O <=> Pimeloyl-[acyl-carrier protein] + Methanol (R09725, EC 3.1.1.85). Catalysed by pimeloyl-[acyl-carrier protein] methyl ester esterase: bioH (SO_4626).

[Further reactions]
  8-Amino-7-(carboxyamino)nonanoate => Dethiobiotin. 8-Amino-7-(carboxyamino)nonanoate + ATP <=> Dethiobiotin + ADP + Orthophosphate (R12934, EC 6.3.3.3). Catalysed by dethiobiotin synthetase: bioD.
  Biotin => Biotinyl-5'-AMP. ATP + Biotin <=> Diphosphate + Biotinyl-5'-AMP (R01074, EC 6.3.4.15). Catalysed by BirA family transcriptional regulator, biotin operon repressor / biotin---[acetyl-CoA-carboxylase] ligase: birA (SO_0214).
  Biotinyl-5'-AMP => Holo-[carboxylase]. Biotinyl-5'-AMP + Apo-[carboxylase] <=> AMP + Holo-[carboxylase] (R05145, EC 6.3.4.15). Catalysed by BirA family transcriptional regulator, biotin operon repressor / biotin---[acetyl-CoA-carboxylase] ligase: birA.

[Compounds on the reference map, across all species]
L-Lysine; Urea; Biotin; 7,8-Diaminononanoate; Pimeloyl-CoA; 8-Amino-7-oxononanoate; Malonyl-[acyl-carrier protein]; Biotinyl-CoA; Dethiobiotin; Pimelate; Biocytin; Biotinyl-5'-AMP; Holo-[carboxylase]; Malonyl-[acp] methyl ester; Pimeloyl-[acyl-carrier protein]; Pimeloyl-[acyl-carrier protein] methyl ester; 3-Ketoglutaryl-[acp] methyl ester; 3-Hydroxyglutaryl-[acp] methyl ester; Enoylglutaryl-[acp] methyl ester; Glutaryl-[acp] methyl ester; 3-Ketopimeloyl-[acp] methyl ester; 3-Hydroxypimeloyl-[acp] methyl ester; Enoylpimeloyl-[acp] methyl ester; Bisnorbiotin; Tetranorbiotin; Biotin sulfoxide; Biotin sulfone; Long-chain acyl-[acyl-carrier protein]; 8-Amino-7-(carboxyamino)nonanoate

[Modules complete in this genome]
  Biotin biosynthesis, pimeloyl-ACP/CoA => biotin (M00123)

[Related pathways]
  Fatty acid biosynthesis; Lysine degradation
